Pathway: Mismatch repair - Streptomyces vietnamensis
KEGG pathway svt03430
Organism: Streptomyces vietnamensis (Prokaryotes > Bacteria > Actinomycetota > Streptomyces)
Derived from the reference map by orthology, which does not show that the pathway is active here.
Class: Genetic Information Processing > Replication and repair

[Genes]
- SVTN_23300: ATP-dependent DNA helicase PcrA [K03657; EC 5.6.2.4]
- SVTN_25105: ATP-dependent DNA helicase [K03657; EC 5.6.2.4]
- SVTN_25125: ATP-dependent DNA helicase [K03657; EC 5.6.2.4]
- SVTN_24550: exodeoxyribonuclease VII large subunit [K03601; EC 3.1.11.6]
- SVTN_24545: exodeoxyribonuclease VII small subunit [K03602; EC 3.1.11.6]
- SVTN_13315: single-stranded DNA-binding protein [K03111]
- SVTN_19100: single-stranded DNA-binding protein [K03111]
- SVTN_10010: DNA polymerase III subunit alpha [K02337; EC 2.7.7.7]
- SVTN_40225: DNA polymerase III subunit alpha [K02337; EC 2.7.7.7]
- SVTN_18950: DNA polymerase III subunit beta [K02338; EC 2.7.7.7]
- SVTN_26800: DNA polymerase III subunit beta [K02338; EC 2.7.7.7]
- SVTN_39430: hypothetical protein [K02338; EC 2.7.7.7]
- SVTN_19915: DNA polymerase III subunit gamma/tau [K02343; EC 2.7.7.7]
- SVTN_12660: hypothetical protein [K02340; EC 2.7.7.7]
- SVTN_17165: DNA polymerase III subunit delta' [K02341; EC 2.7.7.7]
- SVTN_07040: DNA polymerase III subunit epsilon [K02342; EC 2.7.7.7]
- SVTN_08835: DNA polymerase III subunit epsilon [K02342; EC 2.7.7.7]
- SVTN_29500: DNA polymerase III subunit epsilon [K02342; EC 2.7.7.7]
- SVTN_26580: NAD-dependent DNA ligase LigA [K01972; EC 6.5.1.2]
